A KEGG organism pathway
Organism: Aquipseudomonas campi (Prokaryotes > Bacteria > other Gammaproteobacteria > Aquipseudomonas)
The steps and any description are KEGG's general ones. This genome's genes are matched to them by orthology.

## Reaction sequence 1 (genes listed for only part of it)
1. L-Methionine => S-Adenosyl-L-methionine. Orthophosphate + Diphosphate + S-Adenosyl-L-methionine <=> ATP + L-Methionine + H2O (R00177, EC 2.5.1.6). Catalysed by S-adenosylmethionine synthetase: HNE05_16335.
2. S-Adenosyl-L-methionine => S-Adenosylmethioninamine. S-Adenosyl-L-methionine + H+ <=> S-Adenosylmethioninamine + CO2 (R00178, EC 4.1.1.50). Catalysed by S-adenosylmethionine decarboxylase: speD (HNE05_20345).
3. S-Adenosylmethioninamine => 5'-Methylthioadenosine. S-Adenosylmethioninamine + Putrescine <=> 5'-Methylthioadenosine + Spermidine (R01920, EC 2.5.1.16). Catalysed by spermidine synthase: speE (HNE05_06375).
4. 5'-Methylthioadenosine => 5-Methylthio-D-ribose. Reaction R01401. No gene is listed for this step.
5. 5-Methylthio-D-ribose => S-Methyl-5-thio-D-ribose 1-phosphate. Reaction R04143. No gene is listed for this step.
- Alternative to steps 4-5: 5'-Methylthioadenosine => S-Methyl-5-thio-D-ribose 1-phosphate. 5'-Methylthioadenosine + Orthophosphate <=> Adenine + S-Methyl-5-thio-D-ribose 1-phosphate (R01402, EC 2.4.2.28). Catalysed by purine-nucleoside/S-methyl-5'-thioadenosine phosphorylase / adenosine deaminase: pgeF (HNE05_01875).
6. S-Methyl-5-thio-D-ribose 1-phosphate <=> S-Methyl-5-thio-D-ribulose 1-phosphate (R04420, EC 5.3.1.23). Catalysed by methylthioribose-1-phosphate isomerase: mtnA (HNE05_10985).
7. S-Methyl-5-thio-D-ribulose 1-phosphate => 2,3-Diketo-5-methylthiopentyl-1-phosphate. S-Methyl-5-thio-D-ribulose 1-phosphate <=> 2,3-Diketo-5-methylthiopentyl-1-phosphate + H2O (R07392, EC 4.2.1.109). Catalysed by methylthioribulose-1-phosphate dehydratase: HNE05_08350.
8. 2,3-Diketo-5-methylthiopentyl-1-phosphate => 2-Hydroxy-3-keto-5-methylthiopentenyl-1-phosphate. Reaction R07393. No gene is listed for this step.
9. 2-Hydroxy-3-keto-5-methylthiopentenyl-1-phosphate => 1,2-Dihydroxy-5-(methylthio)pent-1-en-3-one. Reaction R07394. No gene is listed for this step.
- Alternative to steps 8-9: 2,3-Diketo-5-methylthiopentyl-1-phosphate => 1,2-Dihydroxy-5-(methylthio)pent-1-en-3-one. 2,3-Diketo-5-methylthiopentyl-1-phosphate + H2O <=> 1,2-Dihydroxy-5-(methylthio)pent-1-en-3-one + Orthophosphate (R07395, EC 3.1.3.77). Catalysed by enolase-phosphatase E1: mtnC (HNE05_08340).
10. 1,2-Dihydroxy-5-(methylthio)pent-1-en-3-one => 4-Methylthio-2-oxobutanoic acid. 1,2-Dihydroxy-5-(methylthio)pent-1-en-3-one + Oxygen <=> 4-Methylthio-2-oxobutanoic acid + Formate (R07364, EC 1.13.11.54). Catalysed by 1,2-dihydroxy-3-keto-5-methylthiopentene dioxygenase: HNE05_08345.
11. 4-Methylthio-2-oxobutanoic acid => L-Methionine. 4-Methylthio-2-oxobutanoic acid + L-Glutamate <=> L-Methionine + 2-Oxoglutarate (R07396, EC 2.6.1.57). Catalysed by aromatic-amino-acid transaminase: HNE05_10915.

## Reaction sequence 2
1. L-Serine <=> O-Acetyl-L-serine. L-Serine + Acetyl-CoA <=> O-Acetyl-L-serine + CoA (R00586, EC 2.3.1.30). Catalysed by serine O-acetyltransferase: cysE (HNE05_13645).
2. O-Acetyl-L-serine + Hydrogen sulfide => L-Cysteine. O-Acetyl-L-serine + Hydrogen sulfide <=> L-Cysteine + Acetate (R00897, EC 2.5.1.47). Catalysed by cysteine synthase: HNE05_04635, cysK (HNE05_04930).

## Reaction sequence 3 (genes listed for only part of it)
1. L-Aspartate => 4-Phospho-L-aspartate. ATP + L-Aspartate <=> ADP + 4-Phospho-L-aspartate (R00480, EC 2.7.2.4). Catalysed by aspartate kinase: HNE05_05380.
2. 4-Phospho-L-aspartate => L-Aspartate 4-semialdehyde. L-Aspartate 4-semialdehyde + Orthophosphate + NADP+ <=> 4-Phospho-L-aspartate + NADPH + H+ (R02291, EC 1.2.1.11). Catalysed by aspartate-semialdehyde dehydrogenase: asd (HNE05_10325).
3. L-Aspartate 4-semialdehyde <=> L-Homoserine. L-Homoserine + NAD+ <=> L-Aspartate 4-semialdehyde + NADH + H+ (R01773, EC 1.1.1.3). Catalysed by homoserine dehydrogenase: HNE05_13365. Alternatively: L-Homoserine + NADP+ <=> L-Aspartate 4-semialdehyde + NADPH + H+ (R01775, EC 1.1.1.3). Catalysed by homoserine dehydrogenase: HNE05_13365.
4. L-Homoserine <=> O-Succinyl-L-homoserine. Succinyl-CoA + L-Homoserine <=> CoA + O-Succinyl-L-homoserine (R01777, EC 2.3.1.46). Catalysed by homoserine O-acetyltransferase/O-succinyltransferase: HNE05_16895.
5. O-Succinyl-L-homoserine => L-Cystathionine. Reaction R03260. No gene is listed for this step.
6. From the product of step 3: L-Homoserine => O-Phospho-L-homoserine. Reaction R01771. No gene is listed for this step.
7. O-Phospho-L-homoserine => L-Cystathionine. Reaction R13363. No gene is listed for this step.
8. L-Cystathionine => L-Homocysteine. Reaction R01286. No gene is listed for this step.
9. L-Homocysteine => L-Methionine. 5-Methyltetrahydrofolate + L-Homocysteine <=> Tetrahydrofolate + L-Methionine (R00946, EC 2.1.1.13). Catalysed by 5-methyltetrahydrofolate--homocysteine methyltransferase: metH (HNE05_06325). Alternatively: 5-Methyltetrahydropteroyltri-L-glutamate + L-Homocysteine <=> Tetrahydropteroyltri-L-glutamate + L-Methionine (R04405, EC 2.1.1.14). Catalysed by 5-methyltetrahydropteroyltriglutamate--homocysteine methyltransferase: metE (HNE05_03840).

## Further reactions
- S-Adenosyl-L-homocysteine => L-Homocysteine. S-Adenosyl-L-homocysteine + H2O <=> Adenosine + L-Homocysteine (R00192, EC 3.13.2.1). Catalysed by adenosylhomocysteinase: HNE05_16730.
- Methanethiol => L-Methionine. O-Acetyl-L-homoserine + Methanethiol <=> L-Methionine + Acetate (R00651, EC 2.5.1.49). Catalysed by O-acetylhomoserine (thiol)-lyase: HNE05_15530.
- 5'-Methylthioadenosine => 5'-S-Methyl-5'-thioinosine. 5'-Methylthioadenosine + H2O <=> 5'-S-Methyl-5'-thioinosine + Ammonia (R09660, EC 3.5.4.31). Catalysed by 5-methylthioadenosine/S-adenosylhomocysteine deaminase: HNE05_10990.
- 5'-S-Methyl-5'-thioinosine => S-Methyl-5-thio-D-ribose 1-phosphate. 5'-S-Methyl-5'-thioinosine + Orthophosphate <=> Hypoxanthine + S-Methyl-5-thio-D-ribose 1-phosphate (R09668, EC 2.4.2.44). Catalysed by 5'-methylthioinosine phosphorylase: HNE05_05585.
- 1,2-Dihydroxy-5-(methylthio)pent-1-en-3-one => 3-(Methylthio)propanoate. 1,2-Dihydroxy-5-(methylthio)pent-1-en-3-one + Oxygen <=> 3-(Methylthio)propanoate + Formate + CO (R07363, EC 1.13.11.53). Catalysed by 1,2-dihydroxy-3-keto-5-methylthiopentene dioxygenase: HNE05_08345.
- S-Inosyl-L-homocysteine => S-Adenosyl-L-homocysteine. S-Adenosyl-L-homocysteine + H2O <=> S-Inosyl-L-homocysteine + Ammonia (R00193, EC 3.5.4.28). Catalysed by 5-methylthioadenosine/S-adenosylhomocysteine deaminase: HNE05_10990.
- L-Homoserine => O-Acetyl-L-homoserine. Acetyl-CoA + L-Homoserine <=> CoA + O-Acetyl-L-homoserine (R01776, EC 2.3.1.31). Catalysed by homoserine O-acetyltransferase/O-succinyltransferase: HNE05_16895.
- O-Acetyl-L-homoserine => L-Homocysteine. O-Acetyl-L-homoserine + Hydrogen sulfide <=> L-Homocysteine + Acetate (R01287, EC 2.5.1.49). Catalysed by O-acetylhomoserine (thiol)-lyase: HNE05_15530.
- O-Acetyl-L-homoserine => L-Homocysteine. O-Acetyl-L-homoserine + Thiosulfate + Thioredoxin + H+ <=> L-Homocysteine + Sulfite + Thioredoxin disulfide + Acetate (R02026). Catalysed by O-acetylhomoserine (thiol)-lyase: HNE05_15530.
- 2-Oxobutanoate <=> (S)-2-Aminobutanoate. (S)-2-Aminobutanoate + 2-Oxoglutarate <=> 2-Oxobutanoate + L-Glutamate (R10991, EC 2.6.1.42). Catalysed by branched-chain amino acid aminotransferase: HNE05_04815, HNE05_15420.
- (S)-2-Aminobutanoate => gamma-L-Glutamyl-L-2-aminobutyrate. ATP + L-Glutamate + (S)-2-Aminobutanoate <=> ADP + Orthophosphate + gamma-L-Glutamyl-L-2-aminobutyrate (R10993, EC 6.3.2.2). Catalysed by glutamate---cysteine ligase: gshA (HNE05_16370).
- O-Succinyl-L-homoserine => L-Homocysteine. O-Succinyl-L-homoserine + Hydrogen sulfide <=> L-Homocysteine + Succinate (R01288, EC 2.5.1.-). Catalysed by O-succinylhomoserine sulfhydrylase: HNE05_10275.
- L-Cysteine <=> Pyruvate. L-Cysteine + H2O <=> Hydrogen sulfide + Pyruvate + Ammonia (R00782, EC 4.4.1.28). Catalysed by L-cysteine desulfidase: HNE05_04635.
- 3-Sulfino-L-alanine => 3-Sulfinylpyruvate. 3-Sulfino-L-alanine + 2-Oxoglutarate <=> 3-Sulfinylpyruvate + L-Glutamate (R02619, EC 2.6.1.1). Catalysed by aspartate aminotransferase: HNE05_05255.
- Mercaptopyruvate => Pyruvate. Mercaptopyruvate + Thioredoxin <=> Hydrogen sulfide + Pyruvate + Thioredoxin disulfide (R03105, EC 2.8.1.2). Catalysed by thiosulfate/3-mercaptopyruvate sulfurtransferase: HNE05_04770, HNE05_15265.
- L-Cysteine <=> Mercaptopyruvate. L-Cysteine + 2-Oxoglutarate <=> Mercaptopyruvate + Glutamate (R00896, EC 2.6.1.1). Catalysed by aspartate aminotransferase: HNE05_05255.
- L-Cysteate <=> 3-Sulfopyruvate. L-Cysteate + 2-Oxoglutarate <=> 3-Sulfopyruvate + L-Glutamate (R02433, EC 2.6.1.1). Catalysed by aspartate aminotransferase: HNE05_05255.
- L-Cysteine <=> D-Cysteine (R00903, EC 5.1.1.10). Catalysed by amino-acid racemase: HNE05_12585.
- L-Serine => Dehydroalanine. L-Serine <=> Dehydroalanine + H2O (R00590, EC 4.3.1.17). Catalysed by L-serine dehydratase: HNE05_01380.
- O-Phospho-L-serine <=> 3-Phosphonooxypyruvate. O-Phospho-L-serine + 2-Oxoglutarate <=> 3-Phosphonooxypyruvate + L-Glutamate (R04173, EC 2.6.1.52). Catalysed by phosphoserine aminotransferase: serC (HNE05_10975).
- 3-Phosphonooxypyruvate <=> 3-Phospho-D-glycerate. 3-Phospho-D-glycerate + NAD+ <=> 3-Phosphonooxypyruvate + NADH + H+ (R01513, EC 1.1.1.95). Catalysed by D-3-phosphoglycerate dehydrogenase / 2-oxoglutarate reductase: serA (HNE05_19150).
- O-Phospho-L-serine => L-Cysteine. O-Phospho-L-serine + Hydrogen sulfide <=> L-Cysteine + Orthophosphate (R07274, EC 2.5.1.47). Catalysed by cysteine synthase: HNE05_04635, cysK.
- O-Acetyl-L-serine => S-Sulfo-L-cysteine. O-Acetyl-L-serine + Thiosulfate <=> S-Sulfo-L-cysteine + Acetate (R03132, EC 2.5.1.144). Catalysed by S-sulfo-L-cysteine synthase (O-acetyl-L-serine-dependent): cysM (HNE05_03955).

## Compounds on the reference map, across all species
S-Adenosyl-L-methionine; S-Adenosyl-L-homocysteine; Pyruvate; L-Alanine; L-Aspartate; Glutathione; Sulfate; L-Serine; L-Methionine; Sulfite; L-Cysteine; 2-Oxobutanoate; L-Homocysteine; 5'-Methylthioadenosine; 3-Phospho-D-glycerate; L-Homoserine; Hydrogen sulfide; Methanethiol; L-Aspartate 4-semialdehyde; L-Cystine; L-Cysteate; 3-Sulfino-L-alanine; D-Cysteine; Mercaptopyruvate; O-Acetyl-L-serine; O-Phospho-L-serine; O-Acetyl-L-homoserine; O-Phospho-L-homoserine; O-Succinyl-L-homoserine; S-Adenosylmethioninamine; 4-Methylthio-2-oxobutanoic acid; 1-Aminocyclopropane-1-carboxylate; L-Homocystine; Thiocysteine; Dehydroalanine; L-Cystathionine; (S)-2-Aminobutanoate; L-Methionine S-oxide; 4-Phospho-L-aspartate; 5-Methylthio-D-ribose; N-Formylmethionine; 3-Phosphonooxypyruvate; S-Inosyl-L-homocysteine; S-Ribosyl-L-homocysteine; S-Methyl-5-thio-D-ribose 1-phosphate; S-Methyl-5-thio-D-ribulose 1-phosphate; Nicotianamine; Aminoacyl-L-methionine; S-Glutathionyl-L-cysteine; 3-Sulfinylpyruvate; 3-Sulfopyruvate; 3-Mercaptolactate; S-Sulfo-L-cysteine; Ethylene; 3-(Methylthio)propanoate; Sulfur dioxide; 1-Deoxy-D-xylulose 5-phosphate; HSO3-; (S)-3-Sulfolactate; (2R)-3-Sulfolactate; 1,2-Dihydroxy-5-(methylthio)pent-1-en-3-one; 2,3-Diketo-5-methylthiopentyl-1-phosphate; 2-Hydroxy-3-keto-5-methylthiopentenyl-1-phosphate; N-Acyl-L-homoserine lactone; 5'-S-Methyl-5'-thioinosine; gamma-L-Glutamyl-L-2-aminobutyrate; Ophthalmate; S-Methyl-1-thio-D-xylulose 5-phosphate

Name of this pathway: Cysteine and methionine metabolism - Aquipseudomonas campi
KEGG pathway pcam00270
Class: Metabolism > Amino acid metabolism

Cysteine and methionine are sulfur-containing amino acids. Cysteine is synthesized from serine through different pathways in different organism groups. In bacteria and plants, cysteine is converted from serine (via acetylserine) by transfer of hydrogen sulfide. In animals, methionine-derived homocysteine is used as sulfur source and its condensation product with serine (cystathionine) is converted to cysteine. Cysteine is metabolized to pyruvate in multiple routes. Methionine is an essential amino acid, which animals cannot synthesize. In bacteria and plants, methionine is synthesized from aspartate. S-Adenosylmethionine (SAM), synthesized from methionine and ATP, is a methyl group donor in many important transfer reactions including DNA methylation for regulation of gene expression. SAM may also be used to regenerate methionine in the methionine salvage pathway.

## Modules complete in this genome
- Cysteine biosynthesis, serine => cysteine (M00021)
- Methionine salvage pathway (M00034)

## Related pathways
- Glycolysis / Gluconeogenesis; Alanine, aspartate and glutamate metabolism; Glycine, serine and threonine metabolism; Valine, leucine and isoleucine biosynthesis; Taurine and hypotaurine metabolism; Glutathione metabolism; Pyruvate metabolism; Propanoate metabolism; Pantothenate and CoA biosynthesis; Terpenoid backbone biosynthesis; Sulfur metabolism
